Pathway: Steroid biosynthesis - Coturnix japonica (Japanese quail)
KEGG pathway cjo00100
Organism: Coturnix japonica (Japanese quail) (Eukaryotes > Animals > Birds > Galliformes)
Genes are placed on KEGG's reference pathway by orthology. The organism may not use every step.
Class: Metabolism > Lipid metabolism

Cholesterol biosynthesis, FPP => cholesterol (module M00101, complete in this genome):
Step 1: trans,trans-Farnesyl diphosphate => Presqualene diphosphate. 2 trans,trans-Farnesyl diphosphate <=> Diphosphate + Presqualene diphosphate (R00702, EC 2.5.1.21). Catalysed by farnesyl-diphosphate farnesyltransferase: 107306801, FDFT1 (107312392).
Step 2: Presqualene diphosphate => Squalene. Presqualene diphosphate + NADPH + H+ <=> Diphosphate + Squalene + NADP+ (R02872, EC 2.5.1.21). Catalysed by farnesyl-diphosphate farnesyltransferase: 107306801, FDFT1.
Step 3: Squalene => (S)-2,3-Epoxysqualene. Squalene + Oxygen + [Reduced NADPH---hemoprotein reductase] <=> (S)-2,3-Epoxysqualene + [Oxidized NADPH---hemoprotein reductase] + H2O (R02874, EC 1.14.14.17). Catalysed by squalene monooxygenase: SQLE (107310534).
Step 4: (S)-2,3-Epoxysqualene <=> Lanosterol (R03199, EC 5.4.99.7). Catalysed by lanosterol synthase: LSS (107316378).
Step 5: Lanosterol => 4,4-Dimethyl-5alpha-cholesta-8,14,24-trien-3beta-ol. Lanosterol + 3 [Reduced NADPH---hemoprotein reductase] + 3 Oxygen <=> 4,4-Dimethyl-5alpha-cholesta-8,14,24-trien-3beta-ol + Formate + 3 [Oxidized NADPH---hemoprotein reductase] + 4 H2O (R05640, EC 1.14.14.154). Catalysed by sterol 14alpha-demethylase: CYP51A1 (107309008).
Step 6: 4,4-Dimethyl-5alpha-cholesta-8,14,24-trien-3beta-ol => 14-Demethyllanosterol. 14-Demethyllanosterol + NADP+ <=> 4,4-Dimethyl-5alpha-cholesta-8,14,24-trien-3beta-ol + NADPH + H+ (R05639, EC 1.3.1.70). Catalysed by Delta14-sterol reductase (lamin-B receptor): LBR (107311040).
Step 7: 14-Demethyllanosterol => 4alpha-Methylzymosterol-4-carboxylate. 14-Demethyllanosterol + 6 Ferrocytochrome b5 + 3 Oxygen + 6 H+ <=> 4alpha-Methylzymosterol-4-carboxylate + 6 Ferricytochrome b5 + 4 H2O (R07509, EC 1.14.18.9). Catalysed by methylsterol monooxygenase: MSMO1 (107313018).
Step 8: 4alpha-Methylzymosterol-4-carboxylate => 3-Keto-4-methylzymosterol. 4alpha-Methylzymosterol-4-carboxylate + NADP+ <=> 3-Keto-4-methylzymosterol + NADPH + H+ + CO2 (R07494, EC 1.1.1.170). Catalysed by sterol-4alpha-carboxylate 3-dehydrogenase (decarboxylating): NSDHL (107312870).
Step 9: 3-Keto-4-methylzymosterol => 4alpha-Methylzymosterol. 3-Keto-4-methylzymosterol + NADPH + H+ <=> 4alpha-Methylzymosterol + NADP+ (R07495, EC 1.1.1.270). Catalysed by 17beta-estradiol 17-dehydrogenase / 3beta-hydroxysteroid 3-dehydrogenase: HSD17B7 (107317140).
Step 10: 4alpha-Methylzymosterol => 4alpha-Carboxy-5alpha-cholesta-8,24-dien-3beta-ol. 4alpha-Methylzymosterol + 6 Ferrocytochrome b5 + 3 Oxygen + 6 H+ <=> 4alpha-Carboxy-5alpha-cholesta-8,24-dien-3beta-ol + 6 Ferricytochrome b5 + 4 H2O (R12403, EC 1.14.18.9). Catalysed by methylsterol monooxygenase: MSMO1.
Step 11: 4alpha-Carboxy-5alpha-cholesta-8,24-dien-3beta-ol => Zymosterone. 4alpha-Carboxy-5alpha-cholesta-8,24-dien-3beta-ol + NADP+ <=> Zymosterone + NADPH + H+ + CO2 (R12404, EC 1.1.1.170). Catalysed by sterol-4alpha-carboxylate 3-dehydrogenase (decarboxylating): NSDHL.
Step 12: Zymosterone => Zymosterol. Zymosterone + NADPH + H+ <=> Zymosterol + NADP+ (R12405, EC 1.1.1.270). Catalysed by 17beta-estradiol 17-dehydrogenase / 3beta-hydroxysteroid 3-dehydrogenase: HSD17B7.
Step 13: Zymosterol <=> 5alpha-Cholest-8-en-3beta-ol. Zymosterol + NADPH + H+ <=> 5alpha-Cholest-8-en-3beta-ol + NADP+ (R07498, EC 1.3.1.72). Catalysed by Delta24-sterol reductase: DHCR24 (107317761).
Step 14: 5alpha-Cholest-8-en-3beta-ol => Lathosterol. Lathosterol <=> 5alpha-Cholest-8-en-3beta-ol (R03353, EC 5.3.3.5). Catalysed by cholestenol Delta-isomerase: EBP (107307202).
Step 15: Lathosterol => 7-Dehydrocholesterol. Lathosterol + 2 Ferrocytochrome b5 + Oxygen + 2 H+ <=> 7-Dehydrocholesterol + 2 Ferricytochrome b5 + 2 H2O (R07215, EC 1.14.19.20). Catalysed by Delta7-sterol 5-desaturase: SC5D (107324219).
Step 16: 7-Dehydrocholesterol => Cholesterol. Cholesterol + NAD+ <=> 7-Dehydrocholesterol + NADH + H+ (R01451, EC 1.3.1.21). Catalysed by 7-dehydrocholesterol reductase: DHCR7 (107314280). Alternatively: Cholesterol + NADP+ <=> 7-Dehydrocholesterol + NADPH + H+ (R01456, EC 1.3.1.21). Catalysed by 7-dehydrocholesterol reductase: DHCR7.

Further reactions:
* Obtusifoliol => 4alpha-Methyl-5alpha-ergosta-8,14,24(28)-trien-3beta-ol. Obtusifoliol + 3 [Reduced NADPH---hemoprotein reductase] + 3 Oxygen <=> 4alpha-Methyl-5alpha-ergosta-8,14,24(28)-trien-3beta-ol + Formate + 3 [Oxidized NADPH---hemoprotein reductase] + 4 H2O (R05731, EC 1.14.14.154). Catalysed by sterol 14alpha-demethylase: CYP51A1.
* 4alpha-Methylfecosterol <=> 24-Methylenelophenol (R07484, EC 5.3.3.5). Catalysed by cholestenol Delta-isomerase: EBP.
* Delta7-Avenasterol => 5-Dehydroavenasterol. Delta7-Avenasterol + 2 Ferrocytochrome b5 + Oxygen + 2 H+ <=> 5-Dehydroavenasterol + 2 Ferricytochrome b5 + 2 H2O (R07486, EC 1.14.19.20). Catalysed by Delta7-sterol 5-desaturase: SC5D.
* 5-Dehydroavenasterol <=> Isofucosterol (R07487, EC 1.3.1.21). Catalysed by 7-dehydrocholesterol reductase: DHCR7.
* Isofucosterol => beta-Sitosterol. Isofucosterol + NADPH + H+ <=> beta-Sitosterol + NADP+ (R07488, EC 1.3.1.-). Catalysed by Delta24-sterol reductase: DHCR24.
* Episterol => 5-Dehydroepisterol. Episterol + 2 Ferrocytochrome b5 + Oxygen + 2 H+ <=> 5-Dehydroepisterol + 2 Ferricytochrome b5 + 2 H2O (R07491, EC 1.14.19.20). Catalysed by Delta7-sterol 5-desaturase: SC5D.
* 5-Dehydroepisterol <=> 24-Methylenecholesterol (R07492, EC 1.3.1.21). Catalysed by 7-dehydrocholesterol reductase: DHCR7.
* 24-Methylenecholesterol => Campesterol. 24-Methylenecholesterol + NADPH + H+ <=> Campesterol + NADP+ (R07493, EC 1.3.1.-). Catalysed by Delta24-sterol reductase: DHCR24.
* Vitamin D3 => Calcidiol. Calcidiol + [Oxidized NADPH---hemoprotein reductase] + H2O <=> Vitamin D3 + [Reduced NADPH---hemoprotein reductase] + Oxygen (R03611, EC 1.14.14.24). Catalysed by vitamin D 25-hydroxylase: CYP2R1 (107314632).
* Episterol => 5,7,24(28)-Ergostatrienol. Episterol + 2 Ferrocytochrome b5 + Oxygen + 2 H+ <=> 5,7,24(28)-Ergostatrienol + 2 Ferricytochrome b5 + 2 H2O (R07505). Catalysed by Delta7-sterol 5-desaturase: SC5D.
* 24-Methylenecholesterol => 24-epi-Campesterol. 24-Methylenecholesterol + NADPH + H+ <=> 24-epi-Campesterol + NADP+ (R11096, EC 1.3.1.-). Catalysed by Delta24-sterol reductase: DHCR24.
* Lanosterol <=> 24,25-Dihydrolanosterol. Lanosterol + NADPH + H+ <=> 24,25-Dihydrolanosterol + NADP+ (R03689, EC 1.3.1.72). Catalysed by Delta24-sterol reductase: DHCR24.
* Lanosterol => 4,4-Dimethyl-5alpha-cholesta-8,14,24-trien-3beta-ol. Lanosterol + 6 Reduced ferredoxin + 6 H+ + 3 Oxygen <=> 4,4-Dimethyl-5alpha-cholesta-8,14,24-trien-3beta-ol + Formate + 6 Oxidized ferredoxin + 4 H2O (R12323, EC 1.14.15.36). Catalysed by sterol 14alpha-demethylase: CYP51A1.
* 14-Demethyllanosterol <=> 4,4-Dimethyl-5alpha-cholesta-8-en-3beta-ol. 14-Demethyllanosterol + NADPH + H+ <=> 4,4-Dimethyl-5alpha-cholesta-8-en-3beta-ol + NADP+ (R07499, EC 1.3.1.72). Catalysed by Delta24-sterol reductase: DHCR24.
* Zymosterol <=> 5alpha-Cholesta-7,24-dien-3beta-ol (R04804, EC 5.3.3.5). Catalysed by cholestenol Delta-isomerase: EBP.
* 7-Dehydrodesmosterol <=> 7-Dehydrocholesterol. 7-Dehydrodesmosterol + NADPH + H+ <=> 7-Dehydrocholesterol + NADP+ (R07507, EC 1.3.1.72). Catalysed by Delta24-sterol reductase: DHCR24.
* Lathosterol <=> 5alpha-Cholesta-7,24-dien-3beta-ol. Lathosterol + NADP+ <=> 5alpha-Cholesta-7,24-dien-3beta-ol + NADPH + H+ (R05703, EC 1.3.1.72). Catalysed by Delta24-sterol reductase: DHCR24.
* Cholesterol <=> Desmosterol. Cholesterol + NADP+ <=> Desmosterol + H+ + NADPH (R01457, EC 1.3.1.72). Catalysed by Delta24-sterol reductase: DHCR24.
* Cholesterol <=> Cholesterol ester. Acyl-CoA + Cholesterol <=> CoA + Cholesterol ester (R01461, EC 2.3.1.26). Catalysed by sterol O-acyltransferase: SOAT1 (107317265).
* Cholesterol ester => Cholesterol. Cholesterol ester + H2O <=> Cholesterol + Fatty acid (R01462, EC 3.1.1.13). Catalysed by lysosomal acid lipase/cholesteryl ester hydrolase: 107315868, 107315905; bile salt-stimulated lipase: CEL (107321688).
* Calcidiol => Secalciferol. Calcidiol + 2 Reduced adrenal ferredoxin + 2 H+ + Oxygen <=> Secalciferol + 2 Oxidized adrenal ferredoxin + H2O (R09516, EC 1.14.15.16). Catalysed by vitamin D3 24-hydroxylase: CYP24A1 (107323241).
* Calcitriol => Calcitetrol. Calcitriol + 2 Reduced adrenal ferredoxin + 2 H+ + Oxygen <=> Calcitetrol + 2 Oxidized adrenal ferredoxin + H2O (R09515, EC 1.14.15.16). Catalysed by vitamin D3 24-hydroxylase: CYP24A1.

Compounds on the reference map, across all species:
Cholesterol; trans,trans-Farnesyl diphosphate; Squalene; (S)-2,3-Epoxysqualene; 7-Dehydrocholesterol; Lathosterol; Calcidiol; Calcitriol; Ergosterol; Lanosterol; beta-Sitosterol; Campesterol; Desmosterol; Cycloartenol; Obtusifoliol; Cycloeucalenol; Cholesterol ester; Presqualene diphosphate; 5alpha-Cholest-8-en-3beta-ol; Fecosterol; 4alpha-Methylzymosterol; 7-Dehydrodesmosterol; 14-Demethyllanosterol; 24,25-Dihydrolanosterol; Zymosterol; 5alpha-Cholesta-7,24-dien-3beta-ol; Ergosta-5,7,22,24(28)-tetraen-3beta-ol; Vitamin D2; Stigmasterol; Vitamin D3; Secalciferol; Brassicasterol; Isofucosterol; 24-Methylidenecycloartanol; 4,4-Dimethyl-5alpha-cholesta-8,14,24-trien-3beta-ol; 4alpha-Methyl-5alpha-ergosta-8,14,24(28)-trien-3beta-ol; 24-Methylenelophenol; 24-Ethylidenelophenol; 4alpha-Methylfecosterol; Episterol; 5-Dehydroepisterol; 24-Methylenecholesterol; Delta7-Avenasterol; 5-Dehydroavenasterol; 4alpha-Methylzymosterol-4-carboxylate; 3-Keto-4-methylzymosterol; 4,4-Dimethyl-5alpha-cholesta-8-en-3beta-ol; Calcitetrol; 24-epi-Campesterol; 4alpha-Carboxy-5alpha-cholesta-8,24-dien-3beta-ol; 3beta-Hydroxy-4beta,14alpha-dimethyl-9beta,19-cyclo-5alpha-ergost-24(24(1))-en-4alpha-carboxylate; 3beta-Hydroxyergosta-7,24(24(1))-dien-4alpha-carboxylate; 4alpha-Carboxy-stigmasta-7,24(24(1))-dien-3beta-ol; Cycloeucalenone; Episterone; Avenastenone; Zymosterone

Modules complete in this genome:
* Cholesterol biosynthesis, FPP => cholesterol (M00101)

Related pathways:
* Primary bile acid biosynthesis; Steroid hormone biosynthesis; Terpenoid backbone biosynthesis
